# A6KS49
Organism: Rattus norvegicus (translated from human by orthology)
Evidence: text mining, prediction, high-throughput screens or automatic expansion of pathway diagrams; not curated as such by hand
Identifier: A6KS49

Text-mined or predicted regulation:
- Transcription factors without a cited paper, each regulates transcription of A6KS49: Egr1 [PAZAR, DoRothEA confidence D]